# Motor proteins - Camelus dromedarius (Arabian camel)
KEGG pathway cdk04814
Organism: Camelus dromedarius (Arabian camel) (Eukaryotes > Animals > Mammals > Artiodactyla)
Derived from the reference map by orthology, which does not show that the pathway is active here.
Class: Cellular Processes > Cell motility

## Genes
  DCTN1 (105105900): dynactin subunit 1 isoform X1 [K04648]
  105104077: actin-like [K05692]
  ACTB (105104247): actin, cytoplasmic 1 [K05692]
  105105716: actin, cytoplasmic 2 [K05692]
  116150665: actin, cytoplasmic 1-like [K05692]
  ACTG1 (116157849): LOW QUALITY PROTEIN: actin, cytoplasmic 2 [K05692]
  MYL1 (105101588): myosin light chain 1/3, skeletal muscle isoform isoform X3 [K05738]
  TNNC1 (105093410): troponin C, slow skeletal and cardiac muscles [K05865]
  105089297: tubulin alpha-1A chain-like [K07374]
  TUBAL3 (105091377): tubulin alpha chain-like 3 [K07374]
  105095224: tubulin alpha-3 chain [K07374]
  105095227: tubulin alpha-3 chain-like isoform X1 [K07374]
  105095310: tubulin alpha-1A chain-like [K07374]
  TUBA4A (105096109): tubulin alpha-4A chain [K07374]
  105096135: tubulin alpha-1D chain isoform X1 [K07374]
  TUBA8 (105100732): tubulin alpha-8 chain isoform X1 [K07374]
  TUBA1C (105103777): LOW QUALITY PROTEIN: tubulin alpha-1C chain [K07374]
  105103779: LOW QUALITY PROTEIN: tubulin alpha-1B chain [K07374]
  116147140: tubulin alpha-1C chain-like [K07374]
  116150045: tubulin alpha-3 chain [K07374]
  116150047: tubulin alpha-3 chain-like [K07374]
  TUBB6 (105086496): LOW QUALITY PROTEIN: tubulin beta-6 chain [K07375]
  TUBB (105087494): tubulin beta chain isoform X2 [K07375]
  105087583: LOW QUALITY PROTEIN: tubulin beta-2A chain [K07375]
  TUBB1 (105095658): tubulin beta-1 chain [K07375]
  105098536: tubulin beta-2B chain [K07375]
  TUBB3 (105104356): tubulin beta-3 chain [K07375]
  TUBB4A (105104555): tubulin beta-4A chain [K07375]
  TUBB4B (105105106): LOW QUALITY PROTEIN: tubulin beta-4B chain [K07375]
  105105754: tubulin beta-2A chain [K07375]
  116151371: tubulin beta chain-like [K07375]
  116151533: tubulin beta chain-like [K07375]
  MYO3B (105091080): myosin-IIIb [K08834; EC 2.7.11.1]
  MYO3A (105102076): myosin-IIIa [K08834; EC 2.7.11.1]
  TPM3 (105089246): tropomyosin alpha-3 chain isoform X1 [K09290]
  MYL2 (105102482): myosin regulatory light chain 2, ventricular/cardiac muscle isoform [K10351]
  MYH11 (105091154): myosin-11 isoform X2 [K10352]
  MYH10 (105098992): myosin-10 isoform X1 [K10352]
  MYH14 (105100175): myosin-14 isoform X1 [K10352]
  MYH9 (105105212): myosin-9 [K10352]
  ACTA1 (105097353): actin, alpha skeletal muscle [K10354]
  MYO1F (105087675): unconventional myosin-If [K10356]
  MYO1C (105088122): unconventional myosin-Ic isoform X2 [K10356]
  MYO1D (105088257): unconventional myosin-Id isoform X1 [K10356]
  MYO1B (105088788): unconventional myosin-Ib isoform X1 [K10356]
  MYO1E (105088970): unconventional myosin-Ie [K10356]
  MYO1G (105095710): unconventional myosin-Ig [K10356]
  MYO1A (105098303): unconventional myosin-Ia [K10356]
  MYO1H (105105359): unconventional myosin-Ih [K10356]
  MYO5A (105086617): unconventional myosin-Va isoform X1 [K10357]
  MYO5C (105086619): unconventional myosin-Vc isoform X1 [K10357]
  MYO5B (105103288): unconventional myosin-Vb isoform X1 [K10357]
  MYO6 (105104843): unconventional myosin-VI isoform X1 [K10358]
  MYO7A (105097422): LOW QUALITY PROTEIN: unconventional myosin-VIIa [K10359]
  MYO9A (105087296): unconventional myosin-IXa isoform X1 [K10360]
  MYO9B (105101901): unconventional myosin-IXb isoform X1 [K10360]
  MYO15A (105100606): LOW QUALITY PROTEIN: unconventional myosin-XV [K10361]
  MYO15B (105104664): unconventional myosin-XVB-like isoform X1 [K10361]
  MYO18A (105088161): unconventional myosin-XVIIIa isoform X1 [K10362]
  MYO18B (105099519): unconventional myosin-XVIIIb isoform X1 [K10362]
  CAPZA3 (105096496): F-actin-capping protein subunit alpha-3 [K10364]
  CAPZA1 (105102031): F-actin-capping protein subunit alpha-1 [K10364]
  CAPZB (105103978): F-actin-capping protein subunit beta isoform X6 [K10365]
  TNNI1 (105103105): troponin I, slow skeletal muscle [K10371]
  TNNT1 (105098735): troponin T, slow skeletal muscle isoform X1 [K10372]
  TPM1 (105095823): tropomyosin alpha-1 chain isoform X4 [K10373]
  TPM2 (105102294): tropomyosin beta chain isoform X2 [K10374]
  TPM4 (105101819): tropomyosin alpha-4 chain isoform X1 [K10375]
  TUBG2 (105090470): tubulin gamma-2 chain [K10389]
  TUBG1 (105090471): tubulin gamma-1 chain [K10389]
  TUBD1 (105097828): tubulin delta chain isoform X1 [K10390]
  TUBE1 (105099212): tubulin epsilon chain isoform X1 [K10391]
  KIF1A (105096200): kinesin-like protein KIF1A isoform X1 [K10392]
  KIF1C (105104772): kinesin-like protein KIF1C [K10392]
  KIF1B (105107010): kinesin-like protein KIF1B isoform X1 [K10392]
  KIF2A (105084734): kinesin-like protein KIF2A isoform X1 [K10393]
  KIF24 (105085586): kinesin-like protein KIF24 isoform X1 [K10393]
  KIF2C (105090887): kinesin-like protein KIF2C [K10393]
  KIF2B (105097879): kinesin-like protein KIF2B [K10393]
  KIF3A (105090144): kinesin-like protein KIF3A isoform X2 [K10394]
  KIF4A (105087974): chromosome-associated kinesin KIF4A [K10395]
  KIF5C (105084640): LOW QUALITY PROTEIN: kinesin heavy chain [K10396; EC 5.6.1.3]
  KIF5B (105086860): kinesin-1 heavy chain isoform X1 [K10396; EC 5.6.1.3]
  KIF5A (105100340): kinesin heavy chain isoform X3 [K10396; EC 5.6.1.3]
  KIF6 (105086765): kinesin-like protein KIF6 isoform X1 [K10397]
  KIF9 (105103669): kinesin-like protein KIF9 isoform X2 [K10397]
  KIF11 (105084234): kinesin-like protein KIF11 [K10398]
  KIF12 (105103753): LOW QUALITY PROTEIN: kinesin-like protein KIF12 [K10399]
  KIF15 (105091308): kinesin-like protein KIF15 isoform X1 [K10400]
  KIF18A (105106472): kinesin-like protein KIF18A [K10401]
  KIF20A (105090621): kinesin-like protein KIF20A [K10402]
  KIF20B (105102842): kinesin-like protein KIF20B isoform X2 [K10402]
  KIF22 (105102747): kinesin-like protein KIF22 [K10403]
  KIF26B (105100197): LOW QUALITY PROTEIN: kinesin-like protein KIF26B [K10404]
  KIF26A (105105992): kinesin-like protein KIF26A isoform X1 [K10404]
  KIFC1 (105101382): kinesin-like protein KIFC1 isoform X2 [K10405; EC 5.6.1.4]
  KIFC3 (105093805): kinesin-like protein KIFC3 [K10406]
  KIFC2 (105104989): kinesin-like protein KIFC2 isoform X1 [K10406]
  KLC4 (105088615): kinesin light chain 4 isoform X1 [K10407]
  KLC3 (105095455): kinesin light chain 3 isoform X1 [K10407]
  KLC2 (105102569): kinesin light chain 2 isoform X1 [K10407]
  KLC1 (105105985): kinesin light chain 1 isoform X1 [K10407]
  DNAH8 (105086725): dynein heavy chain 8, axonemal isoform X1 [K10408]
  DNAH7 (105088795): dynein heavy chain 7, axonemal [K10408]
  DNAH12 (105089794): dynein heavy chain 12, axonemal [K10408]
  DNAH5 (105090647): dynein heavy chain 5, axonemal [K10408]
  DNAH3 (105091121): dynein heavy chain 3, axonemal [K10408]
  DNAH11 (105092900): dynein heavy chain 11, axonemal isoform X1 [K10408]
  DNAH1 (105093452): dynein heavy chain 1, axonemal isoform X1 [K10408]
  DNAH10 (105094335): dynein heavy chain 10, axonemal [K10408]
  DNAH9 (105095914): LOW QUALITY PROTEIN: dynein heavy chain 9, axonemal [K10408]
  DNAH6 (105097268): dynein heavy chain 6, axonemal [K10408]
  DNAH14 (105100268): dynein heavy chain 14, axonemal [K10408]
  DNAH2 (105103071): dynein heavy chain 2, axonemal [K10408]
  DNAH17 (105105809): LOW QUALITY PROTEIN: dynein heavy chain 17, axonemal [K10408]
  DNAI1 (105085591): dynein intermediate chain 1, axonemal [K10409]
  DNALI1 (105086932): axonemal dynein light intermediate polypeptide 1 [K10410]
  DNAL1 (105086123): dynein light chain 1, axonemal [K10411]
  DNAL4 (105091939): dynein light chain 4, axonemal isoform X2 [K10412]
  DYNC1H1 (105105620): cytoplasmic dynein 1 heavy chain 1 [K10413]
  DYNC2H1 (105087164): cytoplasmic dynein 2 heavy chain 1 isoform X1 [K10414]
  DYNC1I1 (105088721): cytoplasmic dynein 1 intermediate chain 1 isoform X1 [K10415]
  DYNC1I2 (105091089): cytoplasmic dynein 1 intermediate chain 2 isoform X3 [K10415]
  DYNC1LI1 (105090715): cytoplasmic dynein 1 light intermediate chain 1 [K10416]
  DYNC1LI2 (105093780): cytoplasmic dynein 1 light intermediate chain 2 [K10416]
  DYNC2LI1 (105103555): cytoplasmic dynein 2 light intermediate chain 1 isoform X1 [K10417]
  DYNLL2 (105097800): dynein light chain 2, cytoplasmic [K10418]
  DYNLL1 (105101992): dynein light chain 1, cytoplasmic [K10418]
  DYNLRB1 (105084947): dynein light chain roadblock-type 1 isoform X1 [K10419]
  DYNLRB2 (105089429): dynein light chain roadblock-type 2 isoform X1 [K10419]
  DYNLT3 (105101595): dynein light chain Tctex-type 3 [K10420]
  DYNLT1 (105103122): dynein light chain Tctex-type 1 isoform X1 [K10420]
  DCTN2 (105100341): dynactin subunit 2 isoform X5 [K10424]
  DCTN3 (105085596): dynactin subunit 3 [K10425]
  DCTN4 (105098474): dynactin subunit 4 [K10426]
  DCTN5 (105094830): dynactin subunit 5 [K10427]
  DCTN6 (105095796): dynactin subunit 6 [K10428]
  DNAI2 (105104948): dynein intermediate chain 2, axonemal isoform X1 [K11143]
  CENPE (105089569): centromeric protein E [K11498]
  TNNC2 (105087834): troponin C, skeletal muscle [K12042]
  TNNI2 (105106394): troponin I, fast skeletal muscle [K12043]
  TNNI3 (105098776): troponin I, cardiac muscle isoform X1 [K12044]
  TNNT3 (105106396): troponin T, fast skeletal muscle isoform X1 [K12046]
  ACTA2 (105102830): actin, aortic smooth muscle isoform X1 [K12313]
  ACTC1 (105089985): actin, alpha cardiac muscle 1 [K12314]
  ACTG2 (105096564): actin, gamma-enteric smooth muscle [K12315]
  MYO10 (105090636): unconventional myosin-X isoform X1 [K12559]
  MYL3 (105103584): myosin light chain 3 [K12749]
  MYL4 (105090430): myosin light chain 4 isoform X2 [K12750]
  MYL6B (105086374): myosin light chain 6B isoform X1 [K12751]
  MYL6 (105086375): myosin light polypeptide 6 isoform X1 [K12751]
  MYL5 (105100801): myosin light chain 5 [K12753]
  MYL7 (105092329): myosin regulatory light chain 2, atrial isoform [K12754]
  MYL9 (105084979): myosin regulatory light polypeptide 9 [K12755]
  MYL10 (105092385): myosin regulatory light chain 10 [K12756]
  105086067: myosin regulatory light chain 12B [K12757]
  105086071: myosin regulatory light polypeptide 9 isoform X1 [K12757]
  MYL11 (105102741): myosin regulatory light chain 2, skeletal muscle isoform [K12758]
  STARD9 (105101758): StAR-related lipid transfer protein 9 [K16491]
  HOOK3 (105094301): protein Hook homolog 3 isoform X1 [K16536]
  ACTR1A (105084357): alpha-centractin [K16575]
  ACTR1B (105092669): beta-centractin isoform X1 [K16575]
  ACTR10 (105086239): actin-related protein 10 isoform X1 [K16576]
  BICDL2 (105099684): BICD family-like cargo adapter [K16756]
  BICDL1 (105104895): BICD family-like cargo adapter [K16756]
  KIF23 (105087306): kinesin-like protein KIF23 isoform X1 [K17387]
  MYO16 (105094107): unconventional myosin-XVI [K17481]
  105098287: LOW QUALITY PROTEIN: myosin-7 [K17751]
  MYH6 (105106562): LOW QUALITY PROTEIN: myosin-6-like [K17751]
  KIF13A (105089111): LOW QUALITY PROTEIN: kinesin-like protein KIF13A [K17914]
  KIF13B (105102019): LOW QUALITY PROTEIN: kinesin-like protein KIF13B [K17914]
  KIF14 (105090841): kinesin-like protein KIF14 [K17915]
  KIF16B (105095114): kinesin-like protein KIF16B isoform X1 [K17916]
  KIF25 (105091825): kinesin-like protein KIF25 isoform X1 [K18627]
  KIF7 (105094672): LOW QUALITY PROTEIN: kinesin-like protein KIF7 [K18806]
  KIF3B (105100834): kinesin-like protein KIF3B [K20196]
  KIF3C (105098507): kinesin-like protein KIF3C isoform X1 [K20197]
  KIF17 (105088857): kinesin-like protein KIF17 isoform X1 [K20198]
  MYO7B (105084500): unconventional myosin-VIIb [K21868]
  KIF21A (105089278): kinesin-like protein KIF21A isoform X1 [K24185]
  KIF21B (105090844): kinesin-like protein KIF21B isoform X1 [K24185]
  KIF27 (105100480): kinesin-like protein KIF27 isoform X1 [K24186]
  MYH7B (105084957): myosin-7B [K24220]
  MYH15 (105087701): myosin-15 [K24220]
  105095877: myosin-3 isoform X1 [K24220]
  105095878: myosin-2 isoform X1 [K24220]
  105095879: LOW QUALITY PROTEIN: myosin-1 [K24220]
  105095881: myosin-8 [K24220]
  105095909: LOW QUALITY PROTEIN: myosin-13-like [K24220]
  105095910: LOW QUALITY PROTEIN: myosin-4-like [K24220]
  DNAI3 (105095051): WD repeat-containing protein 63 isoform X1 [K24722]
  DNAI4 (105096677): WD repeat-containing protein 78 isoform X1 [K24723]
  KIFAP3 (105092752): kinesin-associated protein 3 isoform X1 [K25388]
  DYNLT2 (105093948): tctex1 domain-containing protein 3 [K25419]
  DYNLT4 (105090884): tctex1 domain-containing protein 4 [K25420]
  DYNLT5 (105096618): tctex1 domain-containing protein 1 [K25421]
  MYO19 (105097848): unconventional myosin-XIX isoform X1 [K25838]
  KIF18B (105094413): kinesin-like protein KIF18B [K26156]
  KIF19 (105104957): kinesin-like protein KIF19 [K26157]
  105105777: kinesin-like protein KIF19 [K26157]
